Alanine, aspartate and glutamate metabolism - Eucalyptus grandis (rose gum)
KEGG pathway egr00250
Organism: Eucalyptus grandis (rose gum) (Eukaryotes > Plants > Eudicots > Myrtle family)
The steps and any description are KEGG's general ones. This genome's genes are matched to them by orthology.
Class: Metabolism > Amino acid metabolism

GABA (gamma-Aminobutyrate) shunt (module M00027, complete in this genome):
(1) L-Glutamate => 4-Aminobutanoate. L-Glutamate <=> 4-Aminobutanoate + CO2 (R00261, EC 4.1.1.15). Catalysed by glutamate decarboxylase: 104432993, 104449756, 104456398.
(2) 4-Aminobutanoate <=> Succinate semialdehyde. 4-Aminobutanoate + Pyruvate <=> Succinate semialdehyde + L-Alanine (R10178, EC 2.6.1.96). Catalysed by 4-aminobutyrate---pyruvate transaminase: 104425166.
(3) Succinate semialdehyde => Succinate. Succinate semialdehyde + NAD+ + H2O <=> Succinate + NADH + H+ (R00713, EC 1.2.1.24). Catalysed by succinate-semialdehyde dehydrogenase, mitochondrial: 104451041.

Further reactions:
L-Glutamate <=> Ammonia + 2-Oxoglutarate. L-Glutamate + NAD+ + H2O <=> 2-Oxoglutarate + Ammonia + NADH + H+ (R00243, EC 1.4.1.3). Catalysed by glutamate dehydrogenase (NAD(P)+): 104442875, 104450051.
L-Glutamine + 2-Oxoglutarate => L-Glutamate. 2 L-Glutamate + NAD+ <=> L-Glutamine + 2-Oxoglutarate + NADH + H+ (R00093, EC 1.4.1.14). Catalysed by glutamate synthase (NADH): 104437859.
L-Glutamate <=> Ammonia + 2-Oxoglutarate. L-Glutamate + NADP+ + H2O <=> 2-Oxoglutarate + Ammonia + NADPH + H+ (R00248, EC 1.4.1.3, 1.4.1.4). Catalysed by glutamate dehydrogenase (NAD(P)+): 104442875, 104450051; glutamate dehydrogenase (NADP+): 104423039.
L-Glutamate => L-Glutamine. ATP + L-Glutamate + Ammonia <=> ADP + Orthophosphate + L-Glutamine (R00253, EC 6.3.1.2). Catalysed by glutamine synthetase: 104422169, 104423731, 104425029, 104425849, 104449732, 104454001.
L-Glutamine => Ammonia + L-Glutamate. L-Glutamine + H2O <=> L-Glutamate + Ammonia (R00256, EC 6.3.5.5). Catalysed by carbamoyl-phosphate synthase large subunit: 104451025; carbamoyl-phosphate synthase small subunit: 104418151.
L-Glutamine => Carbamoyl phosphate. 2 ATP + L-Glutamine + HCO3- + H2O <=> 2 ADP + Orthophosphate + L-Glutamate + Carbamoyl phosphate (R00575, EC 6.3.5.5). Catalysed by carbamoyl-phosphate synthase large subunit: 104451025; carbamoyl-phosphate synthase small subunit: 104418151.
2-Oxoglutaramate => 2-Oxoglutarate. 2-Oxoglutaramate + H2O <=> 2-Oxoglutarate + Ammonia (R00269, EC 3.5.1.3). Catalysed by omega-amidase: 104436334.
L-Glutamine => D-Glucosamine 6-phosphate. L-Glutamine + D-Fructose 6-phosphate <=> L-Glutamate + D-Glucosamine 6-phosphate (R00768, EC 2.6.1.16). Catalysed by glutamine---fructose-6-phosphate transaminase (isomerizing): 104457087.
L-Glutamine => 5-Phosphoribosylamine. 5-Phosphoribosylamine + Diphosphate + L-Glutamate <=> L-Glutamine + 5-Phospho-alpha-D-ribose 1-diphosphate + H2O (R01072, EC 2.4.2.14). Catalysed by amidophosphoribosyltransferase: 104453391.
(S)-1-Pyrroline-5-carboxylate <=> L-Glutamate. (S)-1-Pyrroline-5-carboxylate + NAD+ + 2 H2O <=> L-Glutamate + NADH + H+ (R00707, EC 1.2.1.88). Catalysed by 1-pyrroline-5-carboxylate dehydrogenase: 104419202.
(S)-1-Pyrroline-5-carboxylate <=> L-Glutamate. (S)-1-Pyrroline-5-carboxylate + NADP+ + 2 H2O <=> L-Glutamate + NADPH + H+ (R00708, EC 1.2.1.88). Catalysed by 1-pyrroline-5-carboxylate dehydrogenase: 104419202.
L-Alanine <=> Pyruvate. L-Alanine + 2-Oxoglutarate <=> Pyruvate + L-Glutamate (R00258, EC 2.6.1.2). Catalysed by alanine transaminase: 104419532.
L-Alanine => Pyruvate. L-Alanine + Glyoxylate <=> Pyruvate + Glycine (R00369, EC 2.6.1.44). Catalysed by alanine-glyoxylate transaminase / (R)-3-amino-2-methylpropionate-pyruvate transaminase: 104415816, 104425091; alanine-glyoxylate transaminase / serine-glyoxylate transaminase / serine-pyruvate transaminase: 104433868.
2-Oxosuccinamate => Oxaloacetate. 2-Oxosuccinamate + H2O <=> Oxaloacetate + Ammonia (R00348, EC 3.5.1.3). Catalysed by omega-amidase: 104436334.
L-Aspartate <=> Oxaloacetate. L-Aspartate + 2-Oxoglutarate <=> Oxaloacetate + L-Glutamate (R00355, EC 2.6.1.1). Catalysed by aspartate aminotransferase, chloroplastic: 104437629; aspartate aminotransferase, cytoplasmic: 104436947, 104436950, 104437758; aspartate aminotransferase, mitochondrial: 104425098, 104441383.
L-Aspartate => Oxaloacetate. L-Aspartate + H2O + Oxygen <=> Oxaloacetate + Ammonia + Hydrogen peroxide (R00357, EC 1.4.3.16). Catalysed by L-aspartate oxidase: 104419261.
L-Asparagine => L-Aspartate. L-Asparagine + H2O <=> L-Aspartate + Ammonia (R00485, EC 3.5.1.1). Catalysed by L-asparaginase / beta-aspartyl-peptidase: 104420996, 104421003, 104449297.
L-Aspartate <=> L-Asparagine. ATP + L-Aspartate + L-Glutamine + H2O <=> AMP + Diphosphate + L-Asparagine + L-Glutamate (R00578, EC 6.3.5.4). Catalysed by asparagine synthase (glutamine-hydrolysing): 104418265, 104432634.
L-Aspartate => N6-(1,2-Dicarboxyethyl)-AMP. GTP + IMP + L-Aspartate <=> GDP + Orthophosphate + N6-(1,2-Dicarboxyethyl)-AMP (R01135, EC 6.3.4.4). Catalysed by adenylosuccinate synthase: 104441416, 104445343, 120290956.
N6-(1,2-Dicarboxyethyl)-AMP => Fumarate. N6-(1,2-Dicarboxyethyl)-AMP <=> Fumarate + AMP (R01083, EC 4.3.2.2). Catalysed by adenylosuccinate lyase: 104454367.
L-Aspartate => N-Carbamoyl-L-aspartate. Carbamoyl phosphate + L-Aspartate <=> Orthophosphate + N-Carbamoyl-L-aspartate (R01397, EC 2.1.3.2). Catalysed by aspartate carbamoyltransferase catalytic subunit: 104450257.
L-Aspartate => N-(L-Arginino)succinate. ATP + L-Citrulline + L-Aspartate <=> AMP + Diphosphate + N-(L-Arginino)succinate (R01954, EC 6.3.4.5). Catalysed by argininosuccinate synthase: 104426172, 120289387.
N-(L-Arginino)succinate => Fumarate. N-(L-Arginino)succinate <=> Fumarate + L-Arginine (R01086, EC 4.3.2.1). Catalysed by argininosuccinate lyase: 104449186, 120289997.

Compounds on the reference map, across all species:
Ammonia; Pyruvate; L-Glutamate; 2-Oxoglutarate; Oxaloacetate; L-Alanine; Succinate; L-Aspartate; L-Glutamine; Fumarate; L-Asparagine; Citrate; Carbamoyl phosphate; Succinate semialdehyde; 4-Aminobutanoate; D-Glucosamine 6-phosphate; D-Aspartate; N-Carbamoyl-L-aspartate; 2-Oxoglutaramate; N-Acetyl-L-aspartate; 2-Oxosuccinamate; 5-Phosphoribosylamine; N-(L-Arginino)succinate; N6-(1,2-Dicarboxyethyl)-AMP; (S)-1-Pyrroline-5-carboxylate; N-Acetylaspartylglutamate; beta-Citryl-L-glutamate; N-Acetylaspartylglutamylglutamate

Modules complete in this genome:
GABA (gamma-Aminobutyrate) shunt (M00027)

Related pathways:
Glycolysis / Gluconeogenesis; Citrate cycle (TCA cycle); Arginine biosynthesis; Purine metabolism; Pyrimidine metabolism; Glycine, serine and threonine metabolism; Monobactam biosynthesis; Lysine biosynthesis; Arginine and proline metabolism; Histidine metabolism; beta-Alanine metabolism; Cyanoamino acid metabolism; D-Amino acid metabolism; Glutathione metabolism; Amino sugar and nucleotide sugar metabolism; Pyruvate metabolism; Glyoxylate and dicarboxylate metabolism; Butanoate metabolism; C5-Branched dibasic acid metabolism; Nicotinate and nicotinamide metabolism; Pantothenate and CoA biosynthesis; Porphyrin metabolism; Nitrogen metabolism
